Pathway: Cytoskeleton in muscle cells - Anas platyrhynchos (mallard)
KEGG pathway apla04820
Organism: Anas platyrhynchos (mallard) (Eukaryotes > Animals > Birds > Anseriformes)
Derived from the reference map by orthology, which does not show that the pathway is active here.
Class: Cellular Processes > Cell motility

## Genes
  COL1A2 (101794718): collagen alpha-2(I) chain isoform X1 [K06236]
  COL1A1 (119714063): LOW QUALITY PROTEIN: collagen alpha-1(I) chain [K06236]
  COL3A1 (101802788): collagen alpha-1(III) chain isoform X1 [K19720]
  COL5A1 (101793387): collagen alpha-1(V) chain isoform X3 [K19721]
  COL5A2 (101798598): collagen alpha-2(V) chain [K19721]
  COL11A1 (101799393): collagen alpha-1(XI) chain isoform X1 [K19721]
  COL24A1 (101796109): collagen alpha-1(XXIV) chain isoform X1 [K19721]
  COL27A1 (101790986): collagen alpha-1(XXVII) chain isoform X1 [K19721]
  101796328: LOW QUALITY PROTEIN: collagen alpha-1(I) chain-like [K19721]
  COL5A3 (119714838): LOW QUALITY PROTEIN: collagen alpha-3(V) chain [K19721]
  COL9A3 (101799887): collagen alpha-3(IX) chain [K08131]
  COL9A2 (101795667): LOW QUALITY PROTEIN: collagen alpha-2(IX) chain [K08131]
  COL9A1 (101796660): collagen alpha-1(IX) chain [K08131]
  DCN (101801962): decorin [K04660]
  VCAN (101795323): versican core protein isoform X1 [K06793]
  ELN (113840077): elastin [K14211]
  COL6A2 (101789974): LOW QUALITY PROTEIN: collagen alpha-2(VI) chain [K06238]
  COL6A1 (101790433): collagen alpha-1(VI) chain [K06238]
  COL6A6 (101802198): collagen alpha-6(VI) chain [K06238]
  COL6A3 (101794158): LOW QUALITY PROTEIN: collagen alpha-3(VI) chain [K06238]
  THBS1 (101793322): thrombospondin-1 [K16857]
  THBS2 (101797964): LOW QUALITY PROTEIN: thrombospondin-2 [K04659]
  COMP (101803344): cartilage oligomeric matrix protein [K04659]
  THBS4 (101801619): thrombospondin-4 isoform X2 [K04659]
  THBS3 (119713749): LOW QUALITY PROTEIN: thrombospondin-3 [K04659]
  FBN1 (101798014): fibrillin-1 isoform X2 [K06825]
  FBN3 (101790805): fibrillin-3 isoform X1 [K23342]
  FBN2 (101800117): fibrillin-2 isoform X1 [K23342]
  COL4A2 (101803874): LOW QUALITY PROTEIN: collagen alpha-2(IV) chain [K06237]
  COL4A1 (101804910): collagen alpha-1(IV) chain isoform X1 [K06237]
  COL4A4 (101797440): collagen alpha-4(IV) chain isoform X1 [K06237]
  COL4A3 (101797613): LOW QUALITY PROTEIN: collagen alpha-3(IV) chain [K06237]
  COL4A5 (101799662): collagen alpha-5(IV) chain isoform X1 [K06237]
  COL4A6 (101800228): collagen alpha-6(IV) chain isoform X1 [K06237]
  FBLN2 (101792954): fibulin-2 isoform X1 [K17307]
  FBLN1 (101794773): fibulin-1 isoform X1 [K17307]
  HSPG2 (101796910): LOW QUALITY PROTEIN: basement membrane-specific heparan sulfate proteoglycan core protein [K06255]
  NID1 (101803449): nidogen-1 isoform X1 [K06826]
  FN1 (101800175): LOW QUALITY PROTEIN: fibronectin [K05717]
  SDC1 (101798493): syndecan-1 [K06257]
  SDC2 (101795678): syndecan-2 [K16336]
  SDC3 (101792433): LOW QUALITY PROTEIN: syndecan-3 [K16337]
  SDC4 (101794144): syndecan-4 [K16338]
  AGRN (101799524): agrin isoform X1 [K06254]
  101801046: desmocollin-2 isoform X1 [K07601]
  DSG2 (101799338): LOW QUALITY PROTEIN: desmoglein-2 [K07597]
  PKP2 (101795655): plakophilin-2 [K12642]
  JUP (101792592): junction plakoglobin [K10056]
  DSP (101804915): LOW QUALITY PROTEIN: desmoplakin [K10381]
  VIM (101800293): vimentin [K07606]
  119716109: vimentin [K07606]
  DES (119717442): desmin [K07610]
  LAMA2 (101790960): laminin subunit alpha-2 isoform X1 [K05637]
  LAMA1 (101791570): laminin subunit alpha-1 [K05637]
  ITGA1 (101802326): integrin alpha-1 [K06480]
  ITGA2 (101802508): integrin alpha-2 [K06481]
  ITGA2B (101792319): integrin alpha-IIb [K06476]
  ITGA3 (101789869): LOW QUALITY PROTEIN: integrin alpha-3 [K06482]
  ITGA4 (101799485): integrin alpha-4 isoform X1 [K06483]
  ITGA6 (101791104): integrin alpha-6 isoform X2 [K06485]
  ITGA8 (101796164): integrin alpha-8 [K06584]
  ITGA9 (101791579): integrin alpha-9 isoform X1 [K06585]
  ITGA10 (119715420): LOW QUALITY PROTEIN: integrin alpha-10 [K06586]
  ITGA11 (101805216): integrin alpha-11 isoform X1 [K06587]
  ITGAV (101803022): integrin alpha-V [K06487]
  ITGB1 (101792849): integrin beta-1 isoform X1 [K05719]
  ITGB3 (101803666): LOW QUALITY PROTEIN: integrin beta-3 [K06493]
  ITGB4 (101798901): integrin beta-4 isoform X1 [K06525]
  ITGB5 (101795907): integrin beta-5 isoform X2 [K06588]
  ITGB6 (101796767): integrin beta-6 isoform X1 [K06589]
  ITGB8 (101797604): integrin beta-8 isoform X1 [K06591]
  TLN2 (101790885): talin-2 isoform X1 [K06271]
  TLN1 (101802891): talin-1 isoform X1 [K06271]
  VCL (101801443): vinculin isoform X1 [K05700]
  ACTN2 (101791061): alpha-actinin-2 isoform X1 [K21073]
  ACTB (101800437): actin, cytoplasmic 1 [K05692]
  ACTG1 (119713181): LOW QUALITY PROTEIN: actin, cytoplasmic 2 [K05692]
  101792739: actin, cytoplasmic type 5 [K05692]
  ACTG2 (119713472): actin, gamma-enteric smooth muscle [K12315]
  DAG1 (101789918): LOW QUALITY PROTEIN: dystroglycan [K06265]
  SGCA (119714080): LOW QUALITY PROTEIN: alpha-sarcoglycan [K12565]
  SGCE (101795187): epsilon-sarcoglycan isoform X3 [K27061]
  SGCB (101791265): beta-sarcoglycan [K12566]
  SGCD (101802398): delta-sarcoglycan isoform X2 [K12563]
  SGCG (101798389): gamma-sarcoglycan isoform X1 [K12564]
  SGCZ (101798028): LOW QUALITY PROTEIN: zeta-sarcoglycan [K27062]
  SSPN (101792524): sarcospan [K22194]
  DMD (101802816): LOW QUALITY PROTEIN: dystrophin [K10366]
  SNTA1 (101801203): alpha-1-syntrophin [K24063]
  SNTB1 (101798863): beta-1-syntrophin [K24064]
  SNTB2 (119718164): beta-2-syntrophin [K24064]
  DTNA (101801369): dystrobrevin alpha isoform X2 [K26998]
  FLNC (113841470): LOW QUALITY PROTEIN: filamin-C-like [K27393]
  119715213: LOW QUALITY PROTEIN: filamin-C-like [K27393]
  ATP1A1 (101801864): sodium/potassium-transporting ATPase subunit alpha-1 [K01539; EC 7.2.2.13]
  ATP1B4 (101795008): protein ATP1B4 [K01540]
  ATP1B1 (101803145): sodium/potassium-transporting ATPase subunit beta-1 [K01540]
  ATP1B3 (101796786): sodium/potassium-transporting ATPase subunit beta-3 isoform X1 [K01540]
  ATP1B2 (119714808): sodium/potassium-transporting ATPase subunit beta-2 isoform X1 [K01540]
  ANK3 (101800037): ankyrin-3 isoform X9 [K09259]
  SPTAN1 (101802564): spectrin alpha chain, non-erythrocytic 1 isoform X1 [K06114]
  SPTBN5 (101792597): spectrin beta chain, non-erythrocytic 5 [K06115]
  SPTBN1 (101797355): spectrin beta chain, non-erythrocytic 1 isoform X1 [K06115]
  SPTBN2 (119715099): LOW QUALITY PROTEIN: spectrin beta chain, non-erythrocytic 2 [K23932]
  CSRP2 (101798356): cysteine and glycine-rich protein 2 [K09377]
  CSRP3 (101799312): cysteine and glycine-rich protein 3 [K09377]
  CSRP1 (101798549): cysteine and glycine-rich protein 1 [K09377]
  101802071: myosin heavy chain, skeletal muscle, adult-like [K24220]
  MYH7B (101789759): myosin-7B isoform X1 [K24220]
  101802274: myosin heavy chain, cardiac muscle isoform isoform X1 [K24220]
  101790909: myosin heavy chain, skeletal muscle, adult [K24220]
  101796474: myosin heavy chain, skeletal muscle, adult-like isoform X1 [K24220]
  101802165: myosin heavy chain, skeletal muscle, adult [K24220]
  110353953: myosin heavy chain, skeletal muscle, adult-like [K24220]
  119713167: myosin-13-like isoform X1 [K24220]
  119713218: myosin heavy chain, skeletal muscle, adult-like isoform X1 [K24220]
  119713219: myosin-1B-like [K24220]
  119713220: myosin-1B [K24220]
  MYH10 (101789798): myosin-10 isoform X2 [K10352]
  MYH9 (101802795): myosin-9 [K10352]
  MYH11 (101803563): myosin-11 isoform X1 [K10352]
  MYL1 (101797970): myosin light chain 1/3, skeletal muscle isoform [K05738]
  MYL3 (101804464): myosin light chain 3 [K12749]
  MYL4 (101791820): myosin light chain 4 [K12750]
  MYL2 (119718633): myosin regulatory light chain 2, ventricular/cardiac muscle isoform isoform X1 [K10351]
  MYL9 (101799368): myosin regulatory light polypeptide 9 [K12755]
  MYBPC1 (101803053): myosin-binding protein C, slow-type isoform X5 [K12557]
  MYBPC3 (101804232): myosin-binding protein C, cardiac-type isoform X5 [K12568]
  MYBPH (101804684): myosin-binding protein H [K24494]
  ACTA1 (101802755): actin, alpha skeletal muscle [K10354]
  101803316: actin, alpha skeletal muscle B [K12314]
  ACTC1 (101792025): actin, alpha cardiac muscle 1 [K12314]
  TNNC1 (101799009): troponin C, slow skeletal and cardiac muscles [K05865]
  TNNI1 (101803548): troponin I, slow skeletal muscle [K10371]
  TNNC2 (101802822): troponin C, skeletal muscle [K12042]
  TNNI2 (101793157): troponin I, fast skeletal muscle [K12043]
  TNNT3 (101793837): troponin T, fast skeletal muscle isoform X2 [K12046]
  TNNT2 (101803953): troponin T, cardiac muscle isoform X1 [K12045]
  TPM1 (101789686): tropomyosin alpha-1 chain isoform X13 [K10373]
  119714295: tropomyosin beta chain isoform X1 [K10374]
  TPM2 (101795171): tropomyosin beta chain isoform X1 [K10374]
  TPM3 (101794835): tropomyosin alpha-3 chain isoform X1 [K09290]
  TPM4 (101791313): tropomyosin alpha-4 chain isoform X1 [K10375]
  TTN (101789520): titin isoform X1 [K12567; EC 2.7.11.1]
  MYOT (101795165): myotilin isoform X4 [K19875]
  TCAP (113839968): telethonin [K19879]
  SYNPO2 (101793076): synaptopodin-2 isoform X1 [K24066]
  NEB (101801298): LOW QUALITY PROTEIN: nebulin [K18267]
  NEBL (101805033): nebulette isoform X7 [K25865]
  MYOZ1 (101802030): myozenin-1 isoform X1 [K26050]
  MYOZ2 (101793698): myozenin-2 isoform X1 [K26050]
  MYOZ3 (119718351): myozenin-3 [K26050]
  PDLIM3 (101790955): PDZ and LIM domain protein 3 isoform X1 [K23353]
  PDLIM4 (101792194): PDZ and LIM domain protein 4 [K23353]
  PDLIM1 (101800302): PDZ and LIM domain protein 1 isoform X1 [K23353]
  PDLIM2 (119713484): PDZ and LIM domain protein 2 [K23353]
  CAPZA3 (101789842): F-actin-capping protein subunit alpha-3 [K10364]
  CAPZA1 (101793881): F-actin-capping protein subunit alpha-1 [K10364]
  CAPZA2 (101804916): F-actin-capping protein subunit alpha-2 [K10364]
  CAPZB (101802095): F-actin-capping protein subunit beta isoform X1 [K10365]
  XIRP1 (101801942): xin actin-binding repeat-containing protein 1 isoform X2 [K27381]
  NRAP (101801060): nebulin-related-anchoring protein isoform X1 [K24421]
  MYPN (101798536): myopalladin isoform X1 [K22028]
  LDB3 (101799261): LIM domain-binding protein 3 isoform X1 [K19867]
  PDLIM5 (101795087): PDZ and LIM domain protein 5 isoform X18 [K19867]
  PDLIM7 (110354509): LOW QUALITY PROTEIN: PDZ and LIM domain protein 7 [K19867]
  TMOD1 (101791455): tropomodulin-1 [K10370]
  101792155: tropomodulin-3 [K10370]
  TMOD2 (101792346): tropomodulin-2 [K10370]
  TMOD4 (101798158): LOW QUALITY PROTEIN: tropomodulin-4 [K10370]
  ZYX (101794000): zyxin [K06273]
  FHL1 (101791004): four and a half LIM domains protein 1 isoform X1 [K14365]
  FHL2 (101803397): four and a half LIM domains protein 2 [K14380]
  FHL3 (113839579): four and a half LIM domains protein 3 isoform X1 [K24414]
  LMOD2 (101797044): leiomodin-2 [K22030]
  LMOD1 (119713947): leiomodin-1 [K22030]
  LMOD3 (101796414): LOW QUALITY PROTEIN: leiomodin-3 [K22030]
  ANKRD1 (101793382): ankyrin repeat domain-containing protein 1 [K21433]
  ANKRD2 (119717301): LOW QUALITY PROTEIN: ankyrin repeat domain-containing protein 2 [K21434]
  FMNL1 (101791670): formin-like protein 1 [K23957]
  FMNL2 (101799719): formin-like protein 2 isoform X4 [K23957]
  FMNL3 (101800724): formin-like protein 3 isoform X1 [K23957]
  101800265: inverted formin-2-like isoform X1 [K23958]
  DAAM2 (101796496): disheveled-associated activator of morphogenesis 2 isoform X1 [K04512]
  DAAM1 (101790442): disheveled-associated activator of morphogenesis 1 isoform X1 [K04512]
  DIAPH2 (101790141): protein diaphanous homolog 2 isoform X1 [K05741]
  DIAPH3 (101792363): protein diaphanous homolog 3 isoform X2 [K05745]
  FMN2 (101794081): formin-2 isoform X1 [K02184]
  MYOM1 (101795695): myomesin-1 isoform X5 [K24495]
  MYOM2 (101795892): myomesin-2 isoform X2 [K24495]
  MYOM3 (119713635): myomesin-3 [K24495]
  ENO1 (101793724): alpha-enolase [K01689; EC 4.2.1.11]
  ENO2 (101790984): gamma-enolase isoform X1 [K01689; EC 4.2.1.11]
  ANK2 (101802101): LOW QUALITY PROTEIN: ankyrin-2 [K09255]
  TRIM54 (119716393): tripartite motif-containing protein 54 isoform X1 [K10653]
  TRIM55 (101799926): tripartite motif-containing protein 55 isoform X1 [K10654]
  TRIM63 (119713599): E3 ubiquitin-protein ligase TRIM63 isoform X1 [K10655; EC 2.3.2.27]
  AMPD3 (101803104): AMP deaminase 3 isoform X1 [K01490; EC 3.5.4.6]
  AMPD2 (101804503): AMP deaminase 2 isoform X1 [K01490; EC 3.5.4.6]
  AMPD1 (101794720): AMP deaminase 1 isoform X1 [K01490; EC 3.5.4.6]
  OBSCN (101802761): LOW QUALITY PROTEIN: obscurin [K17531; EC 2.7.11.1]
  CAPN3 (101792647): calpain-3 isoform X1 [K08573; EC 3.4.22.54]
  PLEC (119716015): LOW QUALITY PROTEIN: plectin [K10388]
  SYNE3 (101804828): nesprin-3 isoform X5 [K21761]
  SYNE1 (101804467): nesprin-1 isoform X1 [K19326]
  SYNE2 (101798814): LOW QUALITY PROTEIN: nesprin-2 [K19346]
  SUN1 (101790342): SUN domain-containing protein 1 isoform X12 [K19347]
  SUN2 (101796295): LOW QUALITY PROTEIN: SUN domain-containing protein 2 [K19347]
  TMEM43 (101797441): transmembrane protein 43 [K27488]
  LBR (101800362): delta(14)-sterol reductase LBR [K19532; EC 1.3.1.70]
  LMNA (101797969): LOW QUALITY PROTEIN: lamin [K12641]
  LMNB1 (101800087): lamin-B1 [K07611]
  101795095: lamin-L(III) isoform X1 [K07611]
  LMNB2 (101791346): lamin-B2 [K07611]
